Glycerolipid metabolism - Dokdonella koreensis
KEGG pathway dko00561
Organism: Dokdonella koreensis (Prokaryotes > Bacteria > other Gammaproteobacteria > Dokdonella)
Projected from a reference pathway through KEGG orthologs, so not all of it need apply to this organism.
Class: Metabolism > Lipid metabolism

Reactions
sn-Glycerol 3-phosphate => 1-Acyl-sn-glycerol 3-phosphate. sn-Glycerol 3-phosphate + Acyl-CoA <=> 1-Acyl-sn-glycerol 3-phosphate + CoA (R00851, EC 2.3.1.15). Catalysed by glycerol-3-phosphate O-acyltransferase: I596_3729.
1-Acylglycerol => Glycerol. 1-Acylglycerol + H2O <=> Glycerol + Fatty acid (R01351, EC 3.1.1.23). Catalysed by acylglycerol lipase: I596_362.
1,2-Diacyl-sn-glycerol => Phosphatidate. ATP + 1,2-Diacyl-sn-glycerol <=> ADP + Phosphatidate (R02240, EC 2.7.1.107). Catalysed by diacylglycerol kinase (ATP): I596_3358.
1,2-Diacyl-sn-glycerol => 3-D-Glucosyl-1,2-diacylglycerol. UDP-glucose + 1,2-Diacyl-sn-glycerol <=> UDP + 3-D-Glucosyl-1,2-diacylglycerol (R02689, EC 2.4.1.315). Catalysed by processive 1,2-diacylglycerol beta-glucosyltransferase: I596_2961.
3-D-Glucosyl-1,2-diacylglycerol => Diglucosyldiacylglycerol. 3-D-Glucosyl-1,2-diacylglycerol + UDP-glucose <=> Diglucosyldiacylglycerol + UDP (R04377, EC 2.4.1.315). Catalysed by processive 1,2-diacylglycerol beta-glucosyltransferase: I596_2961.
D-Glycerate => 3-Phospho-D-glycerate. ATP + D-Glycerate <=> ADP + 3-Phospho-D-glycerate (R01514, EC 2.7.1.31). Catalysed by D-glycerate 3-kinase: I596_699.
Glycerol <=> D-Glyceraldehyde. Glycerol + NADP+ <=> D-Glyceraldehyde + NADPH + H+ (R01041, EC 1.1.1.2). Catalysed by alcohol dehydrogenase (NADP+): I596_663.
